CTP biosynthesis via de novo pathway in Saccharimonas aalborgensis (SeqCode)

Class: Pyrimidine metabolism. Proteins placed by automatic annotation (unreviewed entries).

Sub-pathway: UDP from UMP (UMPK route)
Step 1 of 1: UMP kinase (EC 2.7.4.22). Genes: pyrH (L336_0877, R4PNM1)
  UMP + ATP = UDP + ADP [RHEA:24400]

Sub-pathway: CTP from UDP
Step 2 of 2: CTP synthase (glutamine hydrolyzing) (EC 6.3.4.2). Genes: pyrG (L336_0577, R4PVL1)
  UTP + L-glutamine + ATP + H2O = CTP + L-glutamate + ADP + phosphate + 2 H(+) [RHEA:26426]
